Tetrahydrofolate interconversion in Methanofollis fontis

Class: One-carbon metabolism. Proteins placed by automatic annotation (unreviewed entries).

Member: glycine hydroxymethyltransferase (EC 2.1.2.1). Genes: glyA (CUJ86_10360, A0A483CWY0)
  (6R)-5,10-methylene-5,6,7,8-tetrahydrofolate + glycine + H2O = (6S)-5,6,7,8-tetrahydrofolate + L-serine [RHEA:15481]
Member: methenyltetrahydrofolate cyclohydrolase (EC 3.5.4.9); methylenetetrahydrofolate dehydrogenase (NADP(+)) (EC 1.5.1.5). Genes: folD (CUJ86_10365, A0A483CSP2)
  (6R)-5,10-methenyltetrahydrofolate + H2O = (6R)-10-formyltetrahydrofolate + H(+) [RHEA:23700]
  (6R)-5,10-methylene-5,6,7,8-tetrahydrofolate + NADP(+) = (6R)-5,10-methenyltetrahydrofolate + NADPH [RHEA:22812]
